Organism: Chara braunii
Source: MapMan bin assignment (PLAZA 5.0)

Genes assigned to this bin (1):
- CBR_g45420

MapMan bin: Protein homeostasis > ubiquitin-proteasome system > ubiquitin-fold protein deconjugation > ubiquitin deconjugation > OTU deubiquitinase activities > deubiquitinase (OTU1)
Identifier: 19.2.3.1.2.1
Parent bin: Protein homeostasis > ubiquitin-proteasome system > ubiquitin-fold protein deconjugation > ubiquitin deconjugation > OTU deubiquitinase activities
